Oxidative phosphorylation in Elstera litoralis

Class: Energy metabolism. Proteins placed by automatic annotation (unreviewed entries).

Member: cytochrome-c oxidase (EC 7.1.1.9). Genes: VZ95_05415 (A0A0F3IXQ0)
  4 Fe(II)-[cytochrome c] + O2 + 8 H(+)(in) = 4 Fe(III)-[cytochrome c] + 2 H2O + 4 H(+)(out) [RHEA:11436]
Other members. Genes: VZ95_04390 (A0A0F3IVB1)
